L-tryptophan biosynthesis in Sulfurospirillum diekertiae

Class: Amino-acid biosynthesis. Proteins placed by automatic annotation (unreviewed entries).

Sub-pathway: L-tryptophan from chorismate
Step 2 of 5: anthranilate phosphoribosyltransferase (EC 2.4.2.18). Genes: trpD (Sdiek1_1553, A0A1Y0HMB1)
  N-(5-phospho-beta-D-ribosyl)anthranilate + diphosphate = 5-phospho-alpha-D-ribose 1-diphosphate + anthranilate [RHEA:11768]
Step 3 of 5: phosphoribosylanthranilate isomerase (EC 5.3.1.24). Genes: trpF (Sdiek1_2071, A0A1Y0HMR2)
  N-(5-phospho-beta-D-ribosyl)anthranilate = 1-(2-carboxyphenylamino)-1-deoxy-D-ribulose 5-phosphate [RHEA:21540]
Step 4 of 5: indole-3-glycerol-phosphate synthase (EC 4.1.1.48). Genes: trpC (Sdiek1_1682, A0A1Y0HNQ3)
  1-(2-carboxyphenylamino)-1-deoxy-D-ribulose 5-phosphate + H(+) = (1S,2R)-1-C-(indol-3-yl)glycerol 3-phosphate + CO2 + H2O [RHEA:23476]
Step 5 of 5: tryptophan synthase (EC 4.2.1.20). Genes: trpA (Sdiek1_0514, A0A1Y0HI96), trpB (Sdiek1_1172, A0A1Y0HJT9), trpB (Sdiek1_2176, A0A1Y0HMI2)
  (1S,2R)-1-C-(indol-3-yl)glycerol 3-phosphate + L-serine = D-glyceraldehyde 3-phosphate + L-tryptophan + H2O [RHEA:10532]
